Organism: Lolium perenne
Source: MapMan bin assignment (PLAZA 5.0)

Catalytic component POL2/POLE1 (1):
V3.Lp_chr6_0G4160

Non-catalytic component Dpb2 (3):
V3.Lp_chr5_0G3640, V3.Lp_chr7_0.1G5170, V3.Lp_chr7_0.1G7464

Non-catalytic component Dpb4 (1):
V3.Lp_chr5_0G18870

MapMan bin: Cell cycle organisation > DNA replication > elongation > DNA polymerase epsilon complex
Identifier: 13.2.3.3
Parent bin: Cell cycle organisation > DNA replication > elongation
Child terms with annotated genes: Cell cycle organisation > DNA replication > elongation > DNA polymerase epsilon complex > catalytic component POL2/POLE1 (1); Cell cycle organisation > DNA replication > elongation > DNA polymerase epsilon complex > non-catalytic component Dpb2 (3); Cell cycle organisation > DNA replication > elongation > DNA polymerase epsilon complex > non-catalytic component Dpb4 (1)
